Siroheme biosynthesis in Methylocystis parvus

Class: Porphyrin-containing compound metabolism. Proteins placed by automatic annotation (unreviewed entries).

Sub-pathway: sirohydrochlorin from precorrin-2
Step 1 of 1: precorrin-2 dehydrogenase (EC 1.3.1.76). Genes: cobA (F7D14_15490, A0A6B8M4A2)
  precorrin-2 + NAD(+) = sirohydrochlorin + NADH + 2 H(+) [RHEA:15613]
